beta-Alanine metabolism - Methanimicrococcus hongohii
KEGG pathway mehf00410
Organism: Methanimicrococcus hongohii (Prokaryotes > Archaea > Methanobacteriota > Methanimicrococcus)
Derived from the reference map by orthology, which does not show that the pathway is active here.
Only part of this genome's gene assignments is listed here.
Class: Metabolism > Metabolism of other amino acids

## Reactions
- beta-Alanine => D-4'-Phosphopantothenate. ATP + (R)-4-Phosphopantoate + beta-Alanine <=> AMP + Diphosphate + D-4'-Phosphopantothenate (R09379, EC 6.3.2.36). Catalysed by 4-phosphopantoate---beta-alanine ligase: MmiHf6_01990.
- L-Aspartate => beta-Alanine. L-Aspartate <=> beta-Alanine + CO2 (R00489, EC 4.1.1.11). Catalysed by tyrosine decarboxylase / aspartate 1-decarboxylase: gadA (MmiHf6_12130).
